A KEGG organism pathway
Organism: Acinetobacter soli (Prokaryotes > Bacteria > other Gammaproteobacteria > Acinetobacter)
Derived from the reference map by orthology, which does not show that the pathway is active here.

[Reaction sequence 1]
(1) L-Serine => O-Acetyl-L-serine. L-Serine + Acetyl-CoA <=> O-Acetyl-L-serine + CoA (R00586, EC 2.3.1.30). Catalysed by serine O-acetyltransferase: BEN76_05115, BEN76_06580.
(2) O-Acetyl-L-serine + Hydrogen sulfide => L-Cysteine. O-Acetyl-L-serine + Hydrogen sulfide <=> L-Cysteine + Acetate (R00897, EC 2.5.1.47). Catalysed by cysteine synthase: BEN76_04545.

[Reaction sequence 2 (genes listed for only part of it)]
(1) Sulfate <=> Adenylyl sulfate. ATP + Sulfate <=> Diphosphate + Adenylyl sulfate (R00529, EC 2.7.7.4). Catalysed by sulfate adenylyltransferase subunit 1: cysN (BEN76_08350); sulfate adenylyltransferase subunit 2: BEN76_08355.
(2) Adenylyl sulfate => 3'-Phosphoadenylyl sulfate. Reaction R00509. No gene is listed for this step.
(3) 3'-Phosphoadenylyl sulfate => Sulfite. Thioredoxin + 3'-Phosphoadenylyl sulfate <=> Thioredoxin disulfide + Sulfite + Adenosine 3',5'-bisphosphate (R02021, EC 1.8.4.8). Catalysed by phosphoadenosine phosphosulfate reductase: BEN76_09410.
(4) Sulfite <=> Hydrogen sulfide. Hydrogen sulfide + 3 NADP+ + 3 H2O <=> Sulfite + 3 NADPH + 3 H+ (R00858, EC 1.8.1.2). Catalysed by sulfite reductase (NADPH) flavoprotein alpha-component: BEN76_09555; sulfite reductase (NADPH) hemoprotein beta-component: BEN76_00150.

[Reaction sequence 3 (genes listed for only part of it)]
(1) S,S-Dimethyl-beta-propiothetin => 3-(Methylthio)propanoate. Reaction R10333. No gene is listed for this step.
(2) 3-(Methylthio)propanoate => 3-(Methylthio)propanoyl-CoA. ATP + 3-(Methylthio)propanoate + CoA <=> AMP + Diphosphate + 3-(Methylthio)propanoyl-CoA (R10820, EC 6.2.1.44). Catalysed by 3-(methylthio)propionyl---CoA ligase: BEN76_10430.
(3) 3-(Methylthio)propanoyl-CoA => 3-(Methylthio)acryloyl-CoA. 3-(Methylthio)propanoyl-CoA + Acceptor <=> 3-(Methylthio)acryloyl-CoA + Reduced acceptor (R11130, EC 1.3.99.41). Catalysed by 3-(methylsulfanyl)propanoyl-CoA dehydrogenase: BEN76_16020, BEN76_11355, BEN76_16015.
(4) 3-(Methylthio)acryloyl-CoA => Methanethiol + Acetaldehyde. Reaction R10936. No gene is listed for this step.

[Further reactions]
- 3'-Phosphoadenylyl sulfate => Adenylyl sulfate. 3'-Phosphoadenylyl sulfate + H2O <=> Adenylyl sulfate + Orthophosphate (R00508, EC 3.1.3.7). Catalysed by 3'(2'), 5'-bisphosphate nucleotidase: BEN76_07005.
- O-Succinyl-L-homoserine + Hydrogen sulfide => Succinate + L-Homocysteine. O-Succinyl-L-homoserine + Hydrogen sulfide <=> L-Homocysteine + Succinate (R01288, EC 2.5.1.-). Catalysed by O-succinylhomoserine sulfhydrylase: BEN76_03290.
- Thiosulfate => Sulfite. Thiosulfate + Cyanide ion <=> Sulfite + Thiocyanate (R01931, EC 2.8.1.1). Catalysed by thiosulfate/3-mercaptopyruvate sulfurtransferase: BEN76_12575.
- L-Homoserine => O-Succinyl-L-homoserine. Succinyl-CoA + L-Homoserine <=> CoA + O-Succinyl-L-homoserine (R01777, EC 2.3.1.46). Catalysed by homoserine O-acetyltransferase/O-succinyltransferase: BEN76_15585.
- Alkanesulfonate => Sulfite. Alkanesulfonate + Reduced FMN + Oxygen <=> Aldehyde + FMN + Sulfite + H2O (R07210, EC 1.14.14.5). Catalysed by FMN reductase: BEN76_12205; alkanesulfonate monooxygenase: BEN76_13420.
- Dimethyl sulfone => Methanesulfonic acid. Dimethyl sulfone + 2 Reduced FMN + 2 Oxygen <=> Methanesulfonic acid + Formaldehyde + 2 FMN + 2 H2O (R10203, EC 1.14.14.35). Catalysed by dimethylsulfone monooxygenase: BEN76_12210.
- Methanesulfonic acid => Sulfite. Methanesulfonic acid + Reduced FMN + Oxygen <=> FMN + Sulfite + H2O + Formaldehyde (R10206, EC 1.14.14.34, 1.14.14.5). Catalysed by FMN reductase: BEN76_12205; alkanesulfonate monooxygenase: BEN76_13420.

[Other genes on the map]
- BEN76_01565: ABC transporter permease [K02048]
- BEN76_11800: ABC transporter permease [K23163]
- BEN76_01555: sulfate ABC transporter permease subunit CysT [K02046]
- BEN76_01550: sulfate ABC transporter permease subunit CysW [K02047]
- BEN76_01545: sulfate ABC transporter ATP-binding protein [K02045; EC 7.3.2.3]
- BEN76_13425: sulfonate ABC transporter substrate-binding protein [K15553]
- BEN76_13430: sulfonate ABC transporter substrate-binding protein [K15553]
- BEN76_13415: ABC transporter permease [K15554]
- ssuB (BEN76_13410): aliphatic sulfonate ABC transporter ATP-binding protein [K15555; EC 7.6.2.14]

This pathway is Sulfur metabolism - Acinetobacter soli.
KEGG pathway asol00920
Class: Metabolism > Energy metabolism

[Modules complete in this genome]
- Cysteine biosynthesis, serine => cysteine (M00021)
